Organism: Elaeis guineensis
Source: MapMan bin assignment (PLAZA 5.0)

Genes assigned to this bin (8):
p5.00_sc00019_p0117, p5.00_sc00042_p0002, p5.00_sc00147_p0018, p5.00_sc00185_p0018, p5.00_sc00213_p0017, p5.00_sc00221_p0017, p5.00_sc00264_p0003, p5.00_sc00415_p0002

MapMan bin: Solute transport > carrier-mediated transport > MFS superfamily > small solute transporter (BT1)
Identifier: 24.2.2.5
Parent bin: Solute transport > carrier-mediated transport > MFS superfamily
